Amino acid metabolism > degradation > branched-chain amino acid > leucine > methylcrotonoyl-CoA carboxylase heterodimer
Triticum turgidum, MapMan bin assignment (PLAZA 5.0)

Identifier: 4.2.7.5.1
Parent bin: Amino acid metabolism > degradation > branched-chain amino acid > leucine
Child terms with annotated genes: Amino acid metabolism > degradation > branched-chain amino acid > leucine > methylcrotonoyl-CoA carboxylase heterodimer > subunit alpha (2); Amino acid metabolism > degradation > branched-chain amino acid > leucine > methylcrotonoyl-CoA carboxylase heterodimer > subunit beta (2)

Amino acid metabolism > degradation > branched-chain amino acid > leucine > methylcrotonoyl-CoA carboxylase heterodimer > subunit alpha (2):
TRITD5Bv1G026030, TRITD5Av1G023860

Amino acid metabolism > degradation > branched-chain amino acid > leucine > methylcrotonoyl-CoA carboxylase heterodimer > subunit beta (2):
TRITD4Av1G230320 TRITD7Av1G030010
